# Cell cycle organisation > DNA replication > elongation > DNA polymerase delta complex > component POLD4

Organism: Tarenaya hassleriana
Source: MapMan bin assignment (PLAZA 5.0)

Genes assigned to this bin (1):
- THA.LOC104820303

Identifier: 13.2.3.2.4
Parent bin: Cell cycle organisation > DNA replication > elongation > DNA polymerase delta complex
